D-alanine biosynthesis in Candidatus Providencia siddallii

Class: Amino-acid biosynthesis. Proteins placed by automatic annotation (unreviewed entries).

Sub-pathway: D-alanine from L-alanine
Step 1 of 1: alanine racemase (EC 5.1.1.1). Genes: alr (SOFFGTOCOR_0327, A0A0M6W7J5)
  L-alanine = D-alanine [RHEA:20249]
